A KEGG organism pathway
Organism: Barrientosiimonas endolithica (Prokaryotes > Bacteria > Actinomycetota > Barrientosiimonas)
Derived from the reference map by orthology, which does not show that the pathway is active here.

## Reaction sequence 1
(1) Acetyl-CoA + Oxaloacetate <=> Citrate. Citrate + CoA <=> Acetyl-CoA + H2O + Oxaloacetate (R00351, EC 2.3.3.1, 2.3.3.5). Catalysed by citrate synthase: gltA (GCM100_07520), GCM100_13360, GCM100_13380; 2-methylcitrate synthase: GCM100_16890.
(2) Citrate <=> Isocitrate. Citrate <=> cis-Aconitate + H2O (R01325, EC 4.2.1.3). Catalysed by aconitate hydratase A / 2-methylisocitrate dehydratase: GCM100_14810. Then: Isocitrate <=> cis-Aconitate + H2O (R01900, EC 4.2.1.3). Catalysed by aconitate hydratase A / 2-methylisocitrate dehydratase: GCM100_14810. Alternatively: Citrate <=> Isocitrate (R01324, EC 4.2.1.3). Catalysed by aconitate hydratase A / 2-methylisocitrate dehydratase: GCM100_14810.
(3) Isocitrate => 2-Oxoglutarate. Isocitrate + NADP+ <=> Oxalosuccinate + NADPH + H+ (R01899, EC 1.1.1.42). Catalysed by isocitrate dehydrogenase: icd (GCM100_27260). Then: Oxalosuccinate <=> 2-Oxoglutarate + CO2 (R00268, EC 1.1.1.42). Catalysed by isocitrate dehydrogenase: icd. Alternatively: Isocitrate + NADP+ <=> 2-Oxoglutarate + CO2 + NADPH + H+ (R00267, EC 1.1.1.42). Catalysed by isocitrate dehydrogenase: icd.
(4) 2-Oxoglutarate + Enzyme N6-(lipoyl)lysine => [Dihydrolipoyllysine-residue succinyltransferase] S-succinyldihydrolipoyllysine. 2-Oxoglutarate + Thiamin diphosphate <=> 3-Carboxy-1-hydroxypropyl-ThPP + CO2 (R00621, EC 1.2.4.2). Catalysed by multifunctional 2-oxoglutarate metabolism enzyme: kgd (GCM100_08650). Then: 3-Carboxy-1-hydroxypropyl-ThPP + Enzyme N6-(lipoyl)lysine <=> [Dihydrolipoyllysine-residue succinyltransferase] S-succinyldihydrolipoyllysine + Thiamin diphosphate (R03316, EC 1.2.4.2). Catalysed by multifunctional 2-oxoglutarate metabolism enzyme: kgd. Alternatively: 2-Oxoglutarate + Enzyme N6-(lipoyl)lysine <=> [Dihydrolipoyllysine-residue succinyltransferase] S-succinyldihydrolipoyllysine + CO2 (R01700, EC 1.2.4.2). Catalysed by multifunctional 2-oxoglutarate metabolism enzyme: kgd.
(5) [Dihydrolipoyllysine-residue succinyltransferase] S-succinyldihydrolipoyllysine <=> Succinyl-CoA + Enzyme N6-(dihydrolipoyl)lysine. Succinyl-CoA + Enzyme N6-(dihydrolipoyl)lysine <=> CoA + [Dihydrolipoyllysine-residue succinyltransferase] S-succinyldihydrolipoyllysine (R02570, EC 2.3.1.61). Catalysed by multifunctional 2-oxoglutarate metabolism enzyme: kgd.
(6) Enzyme N6-(dihydrolipoyl)lysine <=> Enzyme N6-(lipoyl)lysine. Enzyme N6-(dihydrolipoyl)lysine + NAD+ <=> Enzyme N6-(lipoyl)lysine + NADH + H+ (R07618, EC 1.8.1.4). Catalysed by dihydrolipoyl dehydrogenase: pdhD (GCM100_13610), lpdA (GCM100_20210).
Alternative to steps 4-5: 2-Oxoglutarate <=> Succinyl-CoA. 2 Reduced ferredoxin + Succinyl-CoA + CO2 + 2 H+ <=> 2 Oxidized ferredoxin + 2-Oxoglutarate + CoA (R01197, EC 1.2.7.11, 1.2.7.3). Catalysed by 2-oxoglutarate/2-oxoacid ferredoxin oxidoreductase subunit alpha: GCM100_04740; 2-oxoglutarate/2-oxoacid ferredoxin oxidoreductase subunit beta: GCM100_04730.
(7) Succinyl-CoA <=> Succinate. ATP + Succinate + CoA <=> ADP + Orthophosphate + Succinyl-CoA (R00405, EC 6.2.1.5). Catalysed by succinyl-CoA synthetase alpha subunit: GCM100_27550; succinyl-CoA synthetase beta subunit: sucC (GCM100_27560).
(8) Succinate <=> Fumarate. Quinone + Succinate <=> Hydroquinone + Fumarate (R02164, EC 1.3.5.1). Catalysed by succinate dehydrogenase flavoprotein subunit: sdhA (GCM100_26830); succinate dehydrogenase iron-sulfur subunit: GCM100_26820; succinate dehydrogenase cytochrome b subunit: GCM100_26840.
(9) Fumarate <=> (S)-Malate. (S)-Malate <=> Fumarate + H2O (R01082, EC 4.2.1.2). Catalysed by fumarate hydratase, class I: GCM100_06840; fumarate hydratase, class II: fumC (GCM100_28320).
(10) (S)-Malate <=> Oxaloacetate. (S)-Malate + NAD+ <=> Oxaloacetate + NADH + H+ (R00342, EC 1.1.1.37). Catalysed by malate dehydrogenase: mdh (GCM100_27450).

## Reaction sequence 2
(1) Pyruvate + Thiamin diphosphate => 2-(alpha-Hydroxyethyl)thiamine diphosphate. Pyruvate + Thiamin diphosphate <=> 2-(alpha-Hydroxyethyl)thiamine diphosphate + CO2 (R00014, EC 1.2.4.1). Catalysed by pyruvate dehydrogenase E1 component: aceE (GCM100_20700).
(2) 2-(alpha-Hydroxyethyl)thiamine diphosphate + Enzyme N6-(lipoyl)lysine <=> [Dihydrolipoyllysine-residue acetyltransferase] S-acetyldihydrolipoyllysine + Thiamin diphosphate (R03270, EC 1.2.4.1). Catalysed by pyruvate dehydrogenase E1 component: aceE.
(3) [Dihydrolipoyllysine-residue acetyltransferase] S-acetyldihydrolipoyllysine <=> Acetyl-CoA + Enzyme N6-(dihydrolipoyl)lysine. Acetyl-CoA + Enzyme N6-(dihydrolipoyl)lysine <=> CoA + [Dihydrolipoyllysine-residue acetyltransferase] S-acetyldihydrolipoyllysine (R02569, EC 2.3.1.12). Catalysed by pyruvate dehydrogenase E2 component (dihydrolipoyllysine-residue acetyltransferase): GCM100_13600.
Alternative to steps 1-3: Pyruvate => Acetyl-CoA. Pyruvate + CoA + NAD+ <=> Acetyl-CoA + CO2 + NADH + H+ (R00209, EC 1.2.1.104). Catalysed by pyruvate dehydrogenase E1 component: aceE; dihydrolipoyl dehydrogenase: pdhD, lpdA; pyruvate dehydrogenase E2 component (dihydrolipoyllysine-residue acetyltransferase): GCM100_13600. Alternatively: 2 Reduced ferredoxin + Acetyl-CoA + CO2 + 2 H+ <=> 2 Oxidized ferredoxin + Pyruvate + CoA (R01196, EC 1.2.7.11). Catalysed by 2-oxoglutarate/2-oxoacid ferredoxin oxidoreductase subunit alpha: GCM100_04740; 2-oxoglutarate/2-oxoacid ferredoxin oxidoreductase subunit beta: GCM100_04730.
(4) Enzyme N6-(dihydrolipoyl)lysine <=> Enzyme N6-(lipoyl)lysine. Reaction R07618 (pdhD, lpdA), as in step 6 of reaction sequence 1.

## Further reactions
Oxaloacetate => Phosphoenolpyruvate. GTP + Oxaloacetate <=> GDP + Phosphoenolpyruvate + CO2 (R00431, EC 4.1.1.32). Catalysed by phosphoenolpyruvate carboxykinase (GTP): pckA (GCM100_01010).
Oxaloacetate => Phosphoenolpyruvate. ITP + Oxaloacetate <=> IDP + Phosphoenolpyruvate + CO2 (R00726, EC 4.1.1.32). Catalysed by phosphoenolpyruvate carboxykinase (GTP): pckA.

## Compounds on the reference map, across all species
Pyruvate; Acetyl-CoA; 2-Oxoglutarate; Oxaloacetate; Succinate; Thiamin diphosphate; Phosphoenolpyruvate; Succinyl-CoA; Fumarate; (S)-Malate; Citrate; Isocitrate; cis-Aconitate; 2-(alpha-Hydroxyethyl)thiamine diphosphate; Oxalosuccinate; 3-Carboxy-1-hydroxypropyl-ThPP; Enzyme N6-(lipoyl)lysine; Enzyme N6-(dihydrolipoyl)lysine; [Dihydrolipoyllysine-residue succinyltransferase] S-succinyldihydrolipoyllysine; [Dihydrolipoyllysine-residue acetyltransferase] S-acetyldihydrolipoyllysine

This pathway is Citrate cycle (TCA cycle) - Barrientosiimonas endolithica.
KEGG pathway bei00020
Class: Metabolism > Carbohydrate metabolism

The citrate cycle (TCA cycle, Krebs cycle) is an important aerobic pathway for the final steps of the oxidation of carbohydrates and fatty acids. The cycle starts with acetyl-CoA, the activated form of acetate, derived from glycolysis and pyruvate oxidation for carbohydrates and from beta oxidation of fatty acids. The two-carbon acetyl group in acetyl-CoA is transferred to the four-carbon compound of oxaloacetate to form the six-carbon compound of citrate. In a series of reactions two carbons in citrate are oxidized to CO2 and the reaction pathway supplies NADH for use in the oxidative phosphorylation and other metabolic processes. The pathway also supplies important precursor metabolites including 2-oxoglutarate. At the end of the cycle the remaining four-carbon part is transformed back to oxaloacetate. According to the genome sequence data, many organisms seem to lack genes for the full cycle, but contain genes for specific segments.

## Modules complete in this genome
Citrate cycle, first carbon oxidation, oxaloacetate => 2-oxoglutarate (M00010)
Citrate cycle, second carbon oxidation, 2-oxoglutarate => oxaloacetate (M00011)
Gluconeogenesis, oxaloacetate => fructose-6P (M00003)
Citrate cycle (TCA cycle, Krebs cycle) (M00009)
Pyruvate oxidation, pyruvate => acetyl-CoA (M00307)
Methylcitrate cycle (M00982)

## Related pathways
Glycolysis / Gluconeogenesis; Ascorbate and aldarate metabolism; Fatty acid biosynthesis; Fatty acid degradation; Oxidative phosphorylation; Arginine biosynthesis; Alanine, aspartate and glutamate metabolism; Valine, leucine and isoleucine degradation; Tyrosine metabolism; D-Amino acid metabolism; Glyoxylate and dicarboxylate metabolism
